Alcaligenes sp. CHO6 (Dengtongchu/Genome-metabolic-model): Purine and Pyrimidine Biosynthesis
Organism: Alcaligenes sp. CHO6
27 reactions and 30 genes.
The model file names no subsystems; reactions are grouped by the subsystem or pathway that their identifiers have in BiGG, VMH, KEGG or MetaCyc, so a group may be only a fragment of its pathway.

reaction | equation | compartment | EC | gene rule | PMID
ADSS: Adenylosuccinate synthase | L-Aspartate + GTP + IMP → N6-(1,2-Dicarboxyethyl)-AMP + GDP + 2 H+ + Phosphate | cytosol | 6.3.4.4 | WP_003799340.1 | -
ADSL1r: Adenylsuccinate lyase | N6-(1,2-Dicarboxyethyl)-AMP ⇌ AMP + Fumarate | cytosol | 4.3.2.2 | WP_059317963.1 | -
ADSL2r: Adenylosuccinate lyase | (S)-2-[5-Amino-1-(5-phospho-D-ribosyl)imidazole-4-carboxamido]succinate ⇌ 5-Amino-1-(5-Phospho-D-ribosyl)imidazole-4-carboxamide + Fumarate | cytosol | 4.3.2.2 | WP_059317963.1 | -
AICART: Phosphoribosylaminoimidazolecarboxamide formyltransferase | 10-Formyltetrahydrofolate + 5-Amino-1-(5-Phospho-D-ribosyl)imidazole-4-carboxamide ⇌ 5-Formamido-1-(5-phospho-D-ribosyl)imidazole-4-carboxamide + 5,6,7,8-Tetrahydrofolate | cytosol | 2.1.2.3 | WP_003803087.1 | -
IMPC: IMP cyclohydrolase | H2O + IMP ⇌ 5-Formamido-1-(5-phospho-D-ribosyl)imidazole-4-carboxamide | cytosol | 2.1.2.3, 3.5.4.10 | WP_003803087.1 | -
GARFT: Phosphoribosylglycinamide formyltransferase | 10-Formyltetrahydrofolate + N1-(5-Phospho-D-ribosyl)glycinamide ⇌ N2-Formyl-N1-(5-phospho-D-ribosyl)glycinamide + H+ + 5,6,7,8-Tetrahydrofolate | cytosol | 2.1.2.2 | WP_003799976.1 or WP_003801450.1 | -
PRFGS: Phosphoribosylformylglycinamidine synthase | ATP + N2-Formyl-N1-(5-phospho-D-ribosyl)glycinamide + L-Glutamine + H2O → ADP + 2-(Formamido)-N1-(5-phospho-D-ribosyl)acetamidine + L-Glutamate + 2 H+ + Phosphate | cytosol | 6.3.5.3 | WP_336579604.1 | -
PRAIS: Phosphoribosylaminoimidazole synthase | ATP + 2-(Formamido)-N1-(5-phospho-D-ribosyl)acetamidine → ADP + 5-amino-1-(5-phospho-D-ribosyl)imidazole + H+ + Phosphate | cytosol | 6.3.3.1 | WP_003801450.1 or WP_059318701.1 | -
AIRC2: Phosphoribosylaminoimidazole carboxylase | 5-amino-1-(5-phospho-D-ribosyl)imidazole + ATP + Bicarbonate → 5-phosphoribosyl-5-carboxyaminoimidazole + ADP + H+ + Phosphate | cytosol | 6.3.4.18 | - | -
AIRC3: Phosphoribosylaminoimidazole carboxylase (mutase rxn) | 5-amino-1-(5-phospho-D-ribosyl)imidazole-4-carboxylate ⇌ 5-phosphoribosyl-5-carboxyaminoimidazole | cytosol | 5.4.99.18 | WP_003803624.1 | -
DHORDfum: Fumarate dependent DHORD | (S)-Dihydroorotate + Fumarate → Orotate + Succinate | cytosol | 1.3.98.1 | WP_059318579.1 | -
ORPT: Orotate phosphoribosyltransferase | Orotidine 5'-phosphate + Diphosphate ⇌ Orotate + 5-Phospho-alpha-D-ribose 1-diphosphate | cytosol | 2.4.2.10 | WP_003801955.1 | -
GLUPRT: Glutamine phosphoribosyldiphosphate amidotransferase | L-Glutamine + H2O + 5-Phospho-alpha-D-ribose 1-diphosphate → L-Glutamate + Diphosphate + 5-Phospho-beta-D-ribosylamine | cytosol | 2.4.2.14 | WP_336579471.1 | -
PRAGSr: Phosphoribosylglycinamide synthase | ATP + Glycine + 5-Phospho-beta-D-ribosylamine ⇌ ADP + N1-(5-Phospho-D-ribosyl)glycinamide + H+ + Phosphate | cytosol | 6.3.4.13 | WP_003801450.1 or WP_336579277.1 | -
GART: GAR transformylase-T | ATP + Formate + N1-(5-Phospho-D-ribosyl)glycinamide → ADP + N2-Formyl-N1-(5-phospho-D-ribosyl)glycinamide + H+ + Phosphate | cytosol | 2.1.2.- | WP_003799976.1 | -
ASPCT: Aspartate carbamoyltransferase | L-Aspartate + Carbamoyl phosphate → N-Carbamoyl-L-aspartate + H+ + Phosphate | cytosol | 2.1.3.2 | WP_003799495.1 | -
DHORTS: Dihydroorotase | (S)-Dihydroorotate + H2O ⇌ N-Carbamoyl-L-aspartate + H+ | cytosol | 3.5.2.3 | WP_003799495.1 or WP_003803075.1 or WP_336579588.1 | -
CTPS2: CTP synthase (glutamine) | ATP + L-Glutamine + H2O + UTP → ADP + CTP + L-Glutamate + 2 H+ + Phosphate | cytosol | 6.3.4.2 | WP_003800899.1 | -
DHORD2: Dihydoorotic acid dehydrogenase (quinone8) | (S)-Dihydroorotate + Ubiquinone-8 → Orotate + Ubiquinol-8 | cytosol | - | WP_059318579.1 | -
DHORD5: Dihydroorotic acid (menaquinone-8) | (S)-Dihydroorotate + Menaquinone 8 → Menaquinol 8 + Orotate | cytosol | - | WP_059318579.1 | -
IMPD: IMP dehydrogenase | H2O + IMP + NAD+ → H+ + NADH + Xanthosine 5'-phosphate | cytosol | 1.1.1.205 | WP_003799568.1 or WP_003803139.1 or WP_131071577.1 | -
GMPS: GMP synthase | ATP + Ammonium + Xanthosine 5'-phosphate → AMP + GMP + 2 H+ + Diphosphate | cytosol | 6.3.5.2 | WP_003801529.1 or WP_336579447.1 or WP_336579602.1 | -
GK2: Guanylate kinase  GMPdATP | DATP + GMP ⇌ DADP + GDP | cytosol | 2.7.4.8 | - | -
GMPS2: GMP synthase | ATP + L-Glutamine + H2O + Xanthosine 5'-phosphate → AMP + L-Glutamate + GMP + 2 H+ + Diphosphate | cytosol | 6.3.5.2 | WP_003801529.1 or WP_003803198.1 or WP_336579447.1 or WP_336579602.1 | -
OMPDC: Orotidine-5'-phosphate decarboxylase | H+ + Orotidine 5'-phosphate → CO2 + UMP | cytosol | 4.1.1.23 | WP_003802357.1 | -
PRASCSi: Phosphoribosylaminoimidazolesuccinocarboxamide synthase | 5-amino-1-(5-phospho-D-ribosyl)imidazole-4-carboxylate + L-Aspartate + ATP → (S)-2-[5-Amino-1-(5-phospho-D-ribosyl)imidazole-4-carboxamido]succinate + ADP + H+ + Phosphate | cytosol | 6.3.2.6 | WP_003803629.1 | -
YUMPS: YUMP synthetase | Alpha-D-Ribose 5-phosphate + Uracil ⇌ H2O + Pseudouridine 5 phosphate | cytosol | - | WP_003802465.1 or (WP_003799582.1 and WP_003802465.1) or (WP_003800762.1 and WP_240209064.1 and WP_415301827.1) | -